L-threonine biosynthesis in Endocarpon pusillum Z07020

Class: Amino-acid biosynthesis. Proteins placed by automatic annotation (unreviewed entries).

Sub-pathway: L-threonine from L-aspartate
Step 3 of 5: homoserine dehydrogenase (EC 1.1.1.3). Genes: EPUS_01660 (U1HN29)
  L-homoserine + NADP(+) = L-aspartate 4-semialdehyde + NADPH + H(+) [RHEA:15761]
Step 4 of 5: homoserine kinase (EC 2.7.1.39). Genes: EPUS_05548 (U1GNH3)
  L-homoserine + ATP = O-phospho-L-homoserine + ADP + H(+) [RHEA:13985]
